Bacterial chemotaxis - Herbaspirillum hiltneri
KEGG pathway hht02030
Organism: Herbaspirillum hiltneri (Prokaryotes > Bacteria > Betaproteobacteria > Herbaspirillum)
Genes are placed on KEGG's reference pathway by orthology. The organism may not use every step.
Class: Cellular Processes > Cell motility

Chemotaxis is the process by which cells sense chemical gradients in their environment and then move towards more favorable conditions. In chemotaxis, events at the receptors control autophosphorylation of the CheA histidine kinase, and the phosphohistidine is the substrate for the response regulator CheY, which catalyzes the transfer of the phosphoryl group to a conserved aspartate. The resulting CheY-P can interact with the switch mechanism in the motor. This interaction causes a change in behavior, such as in direction or speed of rotation of flagella.

Interactions and regulation (reference wiring, genes placed by orthology):
- Key: -> activation, -| inhibition, => induced expression, =| repressed expression, --- binding, -+- dissociation, ..> indirect effect, -/- lost interaction, ... state change.
- F506_06405 [cheA] group (F506_06405 [cheA], F506_10765 [cheA], F506_13135 [cheA], F506_15060 [cheA]) -> F506_06395 [cheY] group (F506_06395 [cheY], F506_09050 [cheY], F506_09480 [cheY], F506_10180 [cheY], F506_10760 [cheY], F506_13120 [cheY]); F506_06435 [cheB]/F506_07695 [cheB]/F506_10175 [cheB]; F506_02710 [cheV]/F506_09455 [cheV] (phosphorylation)
- F506_06435 [cheB]/F506_07695 [cheB]/F506_10175 [cheB] -> F506_00105 [mcp] group (F506_00105 [mcp], F506_00365 [mcp], F506_01110 [mcp], F506_01630 [mcp], F506_02695 [mcp], F506_02715 [mcp], F506_04160 [mcp], F506_04475 [mcp], F506_04645 [mcp], F506_04760 [mcp], F506_05060 [mcp], F506_05075 [mcp], F506_05235 [mcp], F506_05505 [mcp], F506_05555 [mcp], F506_06390 [mcp], F506_06410 [mcp], F506_06415 [mcp], F506_06845 [mcp], F506_06955 [mcp], F506_08565 [mcp], F506_09990 [mcp], F506_10160 [mcp], F506_10655 [mcp], F506_11205 [mcp], F506_11250 [mcp], F506_11435 [mcp], F506_11605 [mcp], F506_12520 [mcp], F506_12650 [mcp], F506_13345 [mcp], F506_14265 [mcp], F506_18025 [mcp], F506_18100 [mcp], F506_19010 [mcp], F506_19100 [mcp], F506_19130 [mcp], F506_19365 [mcp], F506_19370 [mcp], F506_19580 [mcp], F506_20540 [mcp], F506_22280 [mcp], F506_09980 [mcp], F506_17260 [tsr]); F506_01075 [aer]/F506_20625 [aer] (demethylation, inhibition)
- F506_01075 [aer]/F506_20625 [aer] -> the complex of F506_06420 [cheW]/F506_10770 [cheW] + F506_06405 [cheA] group
- F506_00105 [mcp] group -> the complex of F506_06420 [cheW]/F506_10770 [cheW] + F506_06405 [cheA] group
- F506_06395 [cheY] group ..> the complex of F506_10315 [fliN] + fliM + fliG
- the complex of F506_10315 [fliN] + fliM + fliG ..> the complex of motC/F506_10745 [motA] + F506_10220 [motB]/F506_10750 [motB]
- F506_05930 [cheD]/F506_06430 [cheD]/F506_10170 [cheD] -> F506_00105 [mcp] group; F506_01075 [aer]/F506_20625 [aer]
- F506_06425 [cheR]/F506_07690 [cheR]/F506_10165 [cheR] -> F506_00105 [mcp] group; F506_01075 [aer]/F506_20625 [aer] (methylation, inhibition)
- F506_10185 [cheZ]/F506_15055 [cheZ] -| F506_06395 [cheY] group (dephosphorylation)
- F506_10315 [fliN] -| F506_06395 [cheY] group (dephosphorylation)
- D-Ribose -> F506_01440 [rbsB] group (F506_01440 [rbsB], F506_17535 [rbsB], F506_17950 [rbsB], F506_18365 [rbsB], F506_22380 [rbsB])
- Serine -> F506_01630 [mcp]/F506_09980 [mcp]/F506_17260 [tsr]
- F506_01630 [mcp]/F506_09980 [mcp]/F506_17260 [tsr] -> the complex of F506_06420 [cheW]/F506_10770 [cheW] + F506_06405 [cheA] group

Genes:
- F506_00105: membrane protein [K03406]
- F506_00365: membrane protein [K03406]
- F506_01110: chemotaxis protein [K03406]
- F506_01630: chemotaxis protein [K03406, K05874]
- F506_02695: hypothetical protein [K03406]
- F506_02715: chemotaxis protein [K03406]
- F506_04160: chemotaxis protein [K03406]
- F506_04475: membrane protein [K03406]
- F506_04645: membrane protein [K03406]
- F506_04760: chemotaxis protein [K03406]
- F506_05060: membrane protein [K03406]
- F506_05075: membrane protein [K03406]
- F506_05235: chemotaxis protein [K03406]
- F506_05505: chemotaxis protein [K03406]
- F506_05555: chemotaxis protein [K03406]
- F506_06390: chemotaxis protein [K03406]
- F506_06410: chemotaxis protein [K03406]
- F506_06415: chemotaxis protein [K03406]
- F506_06845: chemotaxis protein [K03406]
- F506_06955: chemotaxis protein [K03406]
- F506_08565: membrane protein [K03406]
- F506_09990: chemotaxis protein [K03406]
- F506_10160: chemotaxis protein [K03406]
- F506_10655: chemotaxis protein [K03406]
- F506_11205: chemotaxis protein [K03406]
- F506_11250: membrane protein [K03406]
- F506_11435: membrane protein [K03406]
- F506_11605: membrane protein [K03406]
- F506_12520: hypothetical protein [K03406]
- F506_12650: chemotaxis protein [K03406]
- F506_13345: chemotaxis protein [K03406]
- F506_14265: chemotaxis protein [K03406]
- F506_18025: membrane protein [K03406]
- F506_18100: chemotaxis protein [K03406]
- F506_19010: membrane protein [K03406]
- F506_19100: chemotaxis protein [K03406]
- F506_19130: chemotaxis protein [K03406]
- F506_19365: membrane protein [K03406]
- F506_19370: membrane protein [K03406]
- F506_19580: chemotaxis protein [K03406]
- F506_20540: chemotaxis protein [K03406]
- F506_22280: membrane protein [K03406]
- F506_09980: chemotaxis protein [K03406, K05874]
- F506_17260: membrane protein [K05874]
- F506_01075: chemotaxis protein [K03776]
- F506_20625: chemotaxis protein [K03776]
- F506_01440: LacI family transcriptional regulator [K10439]
- F506_17535: sugar ABC transporter substrate-binding protein [K10439]
- F506_17950: LacI family transcriptional regulator [K10439]
- F506_18365: LacI family transcriptional regulator [K10439]
- F506_22380: LacI family transcriptional regulator [K10439]
- F506_06405: chemotaxis protein CheA [K03407; EC 2.7.13.3]
- F506_10765: chemotaxis protein [K03407; EC 2.7.13.3]
- F506_13135: chemotaxis protein CheA [K03407; EC 2.7.13.3]
- F506_15060: chemotaxis protein CheA [K03407; EC 2.7.13.3]
- F506_06420: chemotaxis protein CheW [K03408]
- F506_10770: chemotaxis protein CheW [K03408]
- F506_06395: chemotaxis protein CheY [K03413]
- F506_09050: histidine kinase [K03413]
- F506_09480: response regulator receiver protein [K03413]
- F506_10180: chemotaxis protein CheY [K03413]
- F506_10760: Fis family transcriptional regulator [K03413]
- F506_13120: chemotaxis protein CheY [K03413]
- F506_10185: chemotaxis protein CheZ [K03414]
- F506_15055: chemotaxis protein CheZ [K03414]
- F506_06435: chemotaxis protein [K03412; EC 3.1.1.61, 3.5.1.44]
- F506_07695: chemotaxis protein CheB [K03412; EC 3.1.1.61, 3.5.1.44]
- F506_10175: chemotaxis protein [K03412; EC 3.1.1.61, 3.5.1.44]
- F506_02710: chemotaxis protein CheV [K03415]
- F506_09455: chemotaxis protein CheV [K03415]
- F506_05930: chemotaxis protein CheD [K03411; EC 3.5.1.44]
- F506_06430: chemotaxis protein [K03411; EC 3.5.1.44]
- F506_10170: chemotaxis protein CheD [K03411; EC 3.5.1.44]
- F506_06425: SAM-dependent methyltransferase [K00575; EC 2.1.1.80]
- F506_07690: chemotaxis protein CheR [K00575; EC 2.1.1.80]
- F506_10165: chemotaxis protein CheR [K00575; EC 2.1.1.80]
- fliG (F506_10350): flagellar motor switch protein G [K02410]
- fliM (F506_10320): flagellar motor switch protein FliM [K02416]
- F506_10315: flagellar motor switch protein FliN [K02417]
- motC (F506_10215): flagellar motor protein [K02556]
- F506_10745: flagellar motor protein MotA [K02556]
- F506_10220: flagellar motor protein MotD [K02557]
- F506_10750: flagellar motor protein MotB [K02557]

Compounds on the reference map, across all species:
L-Aspartate; Dipeptide; D-Ribose; D-Galactose; Maltose; Serine

Related pathways:
- Flagellar assembly
